MapMan bin: Cell wall organisation > lignin > monolignol glycosylation and deglycosylation > coniferin beta-glucosidase
Species: Beta vulgaris subsp. vulgaris
Database: MapMan bin assignment (MapMan store resource 534)
Identifier: 21.6.3.2
Parent bin: Cell wall organisation > lignin > monolignol glycosylation and deglycosylation

Genes assigned to this bin (3):
- bv4_087480_atoz
- bv8_200320_sogi
- bv4_087470_ujnh
